# Coenzyme metabolism > biotin biosynthesis > bifunctional diaminopelargonic acid (DAPA) aminotransferase and dethiobiotin synthetase

Organism: Panicum hallii
Source: MapMan bin assignment (PLAZA 5.0)

Genes assigned to this bin (1):
- Pahal.6G089000

Identifier: 7.6.2
Parent bin: Coenzyme metabolism > biotin biosynthesis
